One subsystem of KBase model GCF_000092185.1, a genome-scale metabolic model of Thermosphaera aggregans DSM 11486: 5 reactions and 4 genes.
The model file names no subsystems; reactions are grouped by the subsystem or pathway that their identifiers have in BiGG, VMH, KEGG or MetaCyc, so a group may be only a fragment of its pathway.

1. UDPglucose 4-epimerase, EC 5.1.3.2
   UDP-glucose ⇌ UDP-galactose  (cytosol)
   Genes: TAGG_RS02625 and TAGG_RS06095 and TAGG_RS04395

2. a-galactosidase (stachyose), EC 3.2.1.22
   H2O + Stachyose → Galactose + Melitose  (cytosol)
   Genes: TAGG_RS05995

3. melibiose galactohydrolase, EC 3.2.1.22
   H2O + Melibiose ⇌ D-Glucose + Galactose  (cytosol)
   Genes: TAGG_RS05995

4. Raffinose galactohydrolase, EC 3.2.1.22
   H2O + Melitose → Sucrose + Galactose  (cytosol)
   Genes: TAGG_RS05995

5. rxn03838, EC 3.2.1.22
   H2O + Manninotriose → Galactose + Melibiose  (cytosol)
   Genes: TAGG_RS05995

Genes: TAGG_RS02625, TAGG_RS06095, TAGG_RS04395, TAGG_RS05995

Subsystem: Galactose metabolism